Organism: Nannocystis exedens. Proteins placed by automatic annotation (unreviewed entries).

Sub-pathway: glycine from L-serine
Step 1 of 1: glycine hydroxymethyltransferase (EC 2.1.2.1). Genes: glyA (SAMN02745121_06007, A0A1I2ECU1)
  (6R)-5,10-methylene-5,6,7,8-tetrahydrofolate + glycine + H2O = (6S)-5,6,7,8-tetrahydrofolate + L-serine [RHEA:15481]

Pathway: glycine biosynthesis (amino-acid biosynthesis) in Nannocystis exedens.
